Organism: Amycolatopsis dendrobii. Proteins placed by automatic annotation (unreviewed entries).

Sub-pathway: L-alanine and anthranilate from L-kynurenine
Step 1 of 1: kynureninase (EC 3.7.1.3). Genes: kynU (H4281_20360, A0A7W3VYN7)
  L-kynurenine + H2O = anthranilate + L-alanine + H(+) [RHEA:16813]
  3-hydroxy-L-kynurenine + H2O = 3-hydroxyanthranilate + L-alanine + H(+) [RHEA:25143]
Step 1 of 1: kynureninase (EC 3.7.1.3). Genes: kynU (H4281_12915, A0A7W3VVW8)
  3-hydroxy-L-kynurenine + H2O = 3-hydroxyanthranilate + L-alanine + H(+) [RHEA:25143]
  L-kynurenine + H2O = anthranilate + L-alanine + H(+) [RHEA:16813]

Pathway: L-kynurenine degradation (amino-acid degradation) in Amycolatopsis dendrobii.
